Riboflavin metabolism in Oceanimonas sp. (strain GK1)
Subsystem of Path2Models BMID000000141994, a genome-scale metabolic model of Oceanimonas sp. (strain GK1). It holds 13 reactions and 20 genes.
The model assigns no subsystems; reactions are grouped by the KEGG pathway of their KEGG reaction, so a group may be only a fragment of its pathway. Arrows are two-way because the pipeline did not curate directions.

1. ATP:FMN adenylyltransferase, EC 2.7.7.2
   H(+) + ATP + flavin mononucleotide <=> diphosphate(3-) + FAD  (intracellular)
   Genes: GU3_04770 or MetaCyc_GI6E_996_MONOMER

2. GTP 7,8-8,9-dihydrolase (diphosphate-forming), EC 3.5.4.25
   3 H2O + GTP <=> 2 H(+) + diphosphate(3-) + formate + 2,5-diamino-4-hydroxy-6-(5-phosphonatoribosylamino)pyrimidine(3-)  (intracellular)
   Genes: GU3_05765 or GU3_11705 or MetaCyc_GI6E_2428_MONOMER

3. 2,5-Diamino-6-hydroxy-4-(5-phosphoribosylamino)-pyrimidine 2-aminohydrolase, EC 3.5.4.26
   H(+) + H2O + 2,5-diamino-4-hydroxy-6-(5-phosphonatoribosylamino)pyrimidine(3-) <=> NH4(+) + 5-amino-6-(5-phospho-D-ribosylamino)uracil  (intracellular)
   Genes: GU3_05755 or MetaCyc_GI6E_1211_MONOMER

4. 5-amino-6-(5-phosphoribitylamino)uracil:NADP+ 1'-oxidoreductase, EC 1.1.1.193
   H(+) + 5-amino-6-(5-phospho-D-ribosylamino)uracil + NADPH <=> 5-amino-6-(5-phospho-D-ribitylamino)uracil + NADP(+)  (intracellular)
   Genes: GU3_05755 or MetaCyc_GI6E_1211_MONOMER

5. R07280, EC 3.1.3.-
   5-amino-6-(D-ribitylamino)uracil + phosphate <=> 5-amino-6-(5-phospho-D-ribitylamino)uracil + H2O  (intracellular)

6. FMNH2:NADP+ oxidoreductase, EC 1.5.1.-, 1.5.1.29, 1.5.1.38, 1.5.1.39
   2 H(+) + flavin mononucleotide + NADPH <=> FMNH2 + NADP(+)  (intracellular)
   Genes: GU3_00735 or MetaCyc_GI6E_148_MONOMER or MetaCyc_GI6E_1906_MONOMER

7. R09083, EC 1.14.99.40
   5,6-dimethylbenzimidazole + H2O + D-erythrose 4-phosphate(2-) <=> FMNH2 + dioxygen  (intracellular)
   Genes: GU3_05380

8. FMNH2:NAD+ oxidoreductase, EC 1.5.1.-, 1.5.1.29, 1.5.1.39, 1.5.1.41, 1.5.1.42
   2 H(+) + NADH(2-) + flavin mononucleotide <=> FMNH2 + NAD(+)  (intracellular)
   Genes: GU3_00735 or MetaCyc_GI6E_412_MONOMER or MetaCyc_GI6E_1645_MONOMER

9. D-ribulose 5-phosphate formate-lyase (L-3,4-dihydroxybutan-2-one 4-phosphate-forming), EC 4.1.99.12
   H(+) + 1-deoxy-L-glycero-tetrulose 4-phosphate + formate <=> D-ribulose 5-phosphate(2-)  (intracellular)
   Genes: GU3_05765 or MetaCyc_GI6E_1213_MONOMER

10. ATP:riboflavin 5'-phosphotransferase, EC 2.7.1.26
   H(+) + flavin mononucleotide + ADP <=> riboflavin + ATP  (intracellular)
   Genes: GU3_04770 or MetaCyc_GI6E_996_MONOMER

11. 6,7-Dimethyl-8-(1-D-ribityl)lumazine:6,7-dimethyl-8-(1-D-ribityl)lumazine 2,3-butanediyltransferase, EC 2.5.1.9
   H(+) + riboflavin + 5-amino-6-(D-ribitylamino)uracil <=> H(+) + 2 6,7-dimethyl-8-(1-D-ribityl)lumazine  (intracellular)
   Genes: GU3_05760 or GU3_10130 or MetaCyc_GI6E_1212_MONOMER or MetaCyc_GI6E_2104_MONOMER

12. 5-amino-6-(D-ribitylamino)uracil butanedionetransferase, EC 2.5.1.78, 2.5.1.9
   H(+) + 6,7-dimethyl-8-(1-D-ribityl)lumazine + 2 H2O + phosphate <=> H(+) + 1-deoxy-L-glycero-tetrulose 4-phosphate + 5-amino-6-(D-ribitylamino)uracil  (intracellular)
   Genes: GU3_05805 or MetaCyc_GI6E_1221_MONOMER

13. CTP:riboflavin 5'-phosphotransferase, EC 2.7.1.161
   H(+) + CDP + flavin mononucleotide <=> riboflavin + CTP(3-)  (intracellular)
   Genes: GU3_04770

Genes: GU3_05765, MetaCyc_GI6E_1213_MONOMER, GU3_04770, MetaCyc_GI6E_996_MONOMER, GU3_11705, MetaCyc_GI6E_2428_MONOMER, GU3_05755, MetaCyc_GI6E_1211_MONOMER, GU3_05805, MetaCyc_GI6E_1221_MONOMER, GU3_05760, GU3_10130, MetaCyc_GI6E_1212_MONOMER, MetaCyc_GI6E_2104_MONOMER, GU3_05380, GU3_00735, MetaCyc_GI6E_412_MONOMER, MetaCyc_GI6E_1645_MONOMER, MetaCyc_GI6E_148_MONOMER, MetaCyc_GI6E_1906_MONOMER